# LOC103331073 targets

Organism: Prunus mume
Source: PlantRegMap
Method: promoter motif matches that lie in conserved elements or pass the FunTFBS conservation filter

Targets with a functional binding site (FunTFBS) (4):
LOC103325009, LOC103329271, LOC103333041, LOC103321218

Targets with a motif in a conserved element (76):
LOC103320486, LOC103343035, LOC103339192, LOC103322014, LOC103325290, LOC103324271, TRNAL-CAA, LOC103334065, LOC103324586, LOC103332957, LOC103319986, LOC103331636, LOC103322437, LOC103329260, LOC103320964, LOC103329498, LOC103327821, LOC103321584, LOC103326246, LOC103321022, LOC103318565, LOC103331970, LOC103322616, TRNAR-CCG, LOC103336226,
LOC103341014, LOC103321023, LOC103334386, LOC103339649, LOC103337803, LOC103330324, LOC103344193, LOC103338401, LOC103334644, LOC103330331, LOC103332253, LOC103339540, TRNAR-UCU, LOC103333945, LOC103334643, LOC103334554, LOC103333803, LOC103329776, LOC103322125, LOC103327851, LOC103325170, LOC103340557, LOC103333059, LOC103321833, LOC103325184,
LOC103323891, LOC103318897, LOC103328334, LOC103343730, TRNAR-ACG, TRNAL-AAG, LOC103318803, LOC103335458, LOC103333931, LOC103327141, LOC103323230, LOC103321239, LOC103320959, LOC103339546, LOC103339075, LOC103336946, LOC103318731, LOC103333874, LOC103324742, LOC103343777, LOC103323385, LOC103320517, LOC103328945, LOC103339193, LOC103332654,
LOC103335363

Product: Duplicated homeodomain-like superfamily protein
